# Alanine, aspartate and glutamate metabolism - Heliorestis convoluta
KEGG pathway hcv00250
Organism: Heliorestis convoluta (Prokaryotes > Bacteria > Clostridia > Heliorestis)
The steps and any description are KEGG's general ones. This genome's genes are matched to them by orthology.
Class: Metabolism > Amino acid metabolism

## Reactions
* L-Glutamate <=> Ammonia + 2-Oxoglutarate. L-Glutamate + NADP+ + H2O <=> 2-Oxoglutarate + Ammonia + NADPH + H+ (R00248, EC 1.4.1.13, 1.4.1.4). Catalysed by glutamate dehydrogenase (NADP+): FTV88_2506; glutamate synthase (NADPH) large chain: FTV88_2516; glutamate synthase (NADPH) small chain: gltD (FTV88_2518), FTV88_2538, FTV88_0367.
* L-Glutamine + 2-Oxoglutarate => L-Glutamate. 2 L-Glutamate + NADP+ <=> L-Glutamine + 2-Oxoglutarate + NADPH + H+ (R00114, EC 1.4.1.13). Catalysed by glutamate synthase (NADPH) large chain: FTV88_2516; glutamate synthase (NADPH) small chain: gltD, FTV88_2538, FTV88_0367.
* L-Glutamate => L-Glutamine. ATP + L-Glutamate + Ammonia <=> ADP + Orthophosphate + L-Glutamine (R00253, EC 6.3.1.2). Catalysed by glutamine synthetase: FTV88_2154, FTV88_2700.
* L-Glutamine => Ammonia + L-Glutamate. L-Glutamine + H2O <=> L-Glutamate + Ammonia (R00256, EC 6.3.5.5). Catalysed by carbamoyl-phosphate synthase large subunit: FTV88_1866, FTV88_3063; carbamoyl-phosphate synthase small subunit: FTV88_1865, FTV88_3064.
* L-Glutamine => Carbamoyl phosphate. 2 ATP + L-Glutamine + HCO3- + H2O <=> 2 ADP + Orthophosphate + L-Glutamate + Carbamoyl phosphate (R00575, EC 6.3.5.5). Catalysed by carbamoyl-phosphate synthase large subunit: FTV88_1866, FTV88_3063; carbamoyl-phosphate synthase small subunit: FTV88_1865, FTV88_3064.
* 2-Oxoglutaramate => 2-Oxoglutarate. 2-Oxoglutaramate + H2O <=> 2-Oxoglutarate + Ammonia (R00269, EC 3.5.1.3). Catalysed by omega-amidase: FTV88_3210.
* L-Glutamine => D-Glucosamine 6-phosphate. L-Glutamine + D-Fructose 6-phosphate <=> L-Glutamate + D-Glucosamine 6-phosphate (R00768, EC 2.6.1.16). Catalysed by glutamine---fructose-6-phosphate transaminase (isomerizing): glmS (FTV88_0244).
* L-Glutamine => 5-Phosphoribosylamine. 5-Phosphoribosylamine + Diphosphate + L-Glutamate <=> L-Glutamine + 5-Phospho-alpha-D-ribose 1-diphosphate + H2O (R01072, EC 2.4.2.14). Catalysed by amidophosphoribosyltransferase: purF (FTV88_0107).
* 2-Oxosuccinamate => Oxaloacetate. 2-Oxosuccinamate + H2O <=> Oxaloacetate + Ammonia (R00348, EC 3.5.1.3). Catalysed by omega-amidase: FTV88_3210.
* L-Aspartate <=> Oxaloacetate. L-Aspartate + 2-Oxoglutarate <=> Oxaloacetate + L-Glutamate (R00355, EC 2.6.1.1). Catalysed by aspartate aminotransferase: FTV88_0212.
* L-Aspartate => Oxaloacetate. L-Aspartate + H2O + Oxygen <=> Oxaloacetate + Ammonia + Hydrogen peroxide (R00357, EC 1.4.3.16). Catalysed by L-aspartate oxidase: nadBC (FTV88_2666).
* L-Aspartate <=> L-Asparagine. ATP + L-Aspartate + L-Glutamine + H2O <=> AMP + Diphosphate + L-Asparagine + L-Glutamate (R00578, EC 6.3.5.4). Catalysed by asparagine synthase (glutamine-hydrolysing): FTV88_1047, asnB (FTV88_3319).
* L-Aspartate => N6-(1,2-Dicarboxyethyl)-AMP. GTP + IMP + L-Aspartate <=> GDP + Orthophosphate + N6-(1,2-Dicarboxyethyl)-AMP (R01135, EC 6.3.4.4). Catalysed by adenylosuccinate synthase: purA (FTV88_0904).
* N6-(1,2-Dicarboxyethyl)-AMP => Fumarate. N6-(1,2-Dicarboxyethyl)-AMP <=> Fumarate + AMP (R01083, EC 4.3.2.2). Catalysed by adenylosuccinate lyase: purB (FTV88_0104).
* L-Aspartate => N-Carbamoyl-L-aspartate. Carbamoyl phosphate + L-Aspartate <=> Orthophosphate + N-Carbamoyl-L-aspartate (R01397, EC 2.1.3.2). Catalysed by aspartate carbamoyltransferase catalytic subunit: pyrB (FTV88_1863).
* L-Aspartate => N-(L-Arginino)succinate. ATP + L-Citrulline + L-Aspartate <=> AMP + Diphosphate + N-(L-Arginino)succinate (R01954, EC 6.3.4.5). Catalysed by argininosuccinate synthase: argG (FTV88_3061).
* N-(L-Arginino)succinate => Fumarate. N-(L-Arginino)succinate <=> Fumarate + L-Arginine (R01086, EC 4.3.2.1). Catalysed by argininosuccinate lyase: FTV88_2423.

## Compounds on the reference map, across all species
Ammonia; Pyruvate; L-Glutamate; 2-Oxoglutarate; Oxaloacetate; L-Alanine; Succinate; L-Aspartate; L-Glutamine; Fumarate; L-Asparagine; Citrate; Carbamoyl phosphate; Succinate semialdehyde; 4-Aminobutanoate; D-Glucosamine 6-phosphate; D-Aspartate; N-Carbamoyl-L-aspartate; 2-Oxoglutaramate; N-Acetyl-L-aspartate; 2-Oxosuccinamate; 5-Phosphoribosylamine; N-(L-Arginino)succinate; N6-(1,2-Dicarboxyethyl)-AMP; (S)-1-Pyrroline-5-carboxylate; N-Acetylaspartylglutamate; beta-Citryl-L-glutamate; N-Acetylaspartylglutamylglutamate

## Related pathways
* Glycolysis / Gluconeogenesis; Citrate cycle (TCA cycle); Arginine biosynthesis; Purine metabolism; Pyrimidine metabolism; Glycine, serine and threonine metabolism; Monobactam biosynthesis; Lysine biosynthesis; Arginine and proline metabolism; Histidine metabolism; beta-Alanine metabolism; D-Amino acid metabolism; Glutathione metabolism; Amino sugar and nucleotide sugar metabolism; Pyruvate metabolism; Glyoxylate and dicarboxylate metabolism; Butanoate metabolism; C5-Branched dibasic acid metabolism; Nicotinate and nicotinamide metabolism; Pantothenate and CoA biosynthesis; Porphyrin metabolism; Nitrogen metabolism
